Organism: Populus trichocarpa
Source: MapMan bin assignment (PLAZA 5.0)

Genes assigned to this bin (4):
LOC18095365, LOC18107421, LOC7463832, LOC7467347

MapMan bin: Protein biosynthesis > ribosome biogenesis > small ribosomal subunit (SSU) > SSU proteome > component RPS8
Identifier: 17.1.3.1.9
Parent bin: Protein biosynthesis > ribosome biogenesis > small ribosomal subunit (SSU) > SSU proteome
